Pathway: Polyketide sugar unit biosynthesis - Thermosipho africanus
KEGG pathway taf00523
Organism: Thermosipho africanus (Prokaryotes > Bacteria > Thermotogota > Thermosipho)
Genes are placed on KEGG's reference pathway by orthology. The organism may not use every step.
Class: Metabolism > Metabolism of terpenoids and polyketides

[dTDP-L-Rha biosynthesis, Glc-1P => dTDP-L-Rha (module M00793, partly present)]
(1) D-Glucose 1-phosphate => dTDP-glucose. dTTP + D-Glucose 1-phosphate <=> Diphosphate + dTDP-glucose (R02328, EC 2.7.7.24). Catalysed by glucose-1-phosphate thymidylyltransferase: THA_1113, rfbA (THA_870).
(2) dTDP-glucose => dTDP-4-oxo-6-deoxy-D-glucose. dTDP-glucose <=> dTDP-4-oxo-6-deoxy-D-glucose + H2O (R06513, EC 4.2.1.46). Catalysed by dTDP-glucose 4,6-dehydratase: rfbB (THA_867).
(3) dTDP-4-oxo-6-deoxy-D-glucose => dTDP-4-dehydro-beta-L-rhamnose. Reaction R06514. No gene is listed for this step.
(4) dTDP-4-dehydro-beta-L-rhamnose => dTDP-L-rhamnose. Reaction R02777. No gene is listed for this step.
